Cell Envelope Biosynthesis in Nocardiopsis lucentensis DSM 44048
Subsystem of EMBL GEMs Nocardiopsis lucentensis DSM 44048, a genome-scale metabolic model of Nocardiopsis lucentensis DSM 44048. It holds 103 reactions and 40 genes.
The model file names no subsystems; reactions are grouped by the subsystem or pathway that their identifiers have in BiGG, VMH, KEGG or MetaCyc, so a group may be only a fragment of its pathway.

- Acetoacetyl-ACP + H+ + NADPH <-> (3R)-3-Hydroxyacyl-[acyl-carrier protein] + NADP+ in the cytosol. 3-oxoacyl-[acyl-carrier-protein] reductase (n-C4:0) (EC 1.1.1.100), encoded by WP_017598366.1 or WP_017599726.1 or WP_017602283.1.
- (3R)-3-Hydroxyacyl-[acyl-carrier protein] -> But-2-enoyl-[acyl-carrier protein] + H2O in the cytosol. 3-hydroxyacyl-[acyl-carrier-protein] dehydratase (n-C4:0) (EC 4.2.1.58), no gene assigned.
- But-2-enoyl-[acyl-carrier protein] + H+ + NADH -> Butyryl-ACP (n-C4:0ACP) + NAD+ in the cytosol. Enoyl-[acyl-carrier-protein] reductase (NADH) (n-C4:0) (EC 2.3.1.-), encoded by WP_017600378.1.
- Butyryl-ACP (n-C4:0ACP) + H+ + Malonyl-[acyl-carrier protein] -> 3-Oxohexanoyl-[acyl-carrier protein] + Acyl carrier protein + CO2 in the cytosol. 3-oxoacyl-[acyl-carrier-protein] synthase (n-C6:0) (EC 2.3.1.86), encoded by WP_017597800.1 or WP_017598398.1.
- 3-Oxohexanoyl-[acyl-carrier protein] + H+ + NADPH <-> (R)-3-Hydroxyhexanoyl-[acyl-carrier protein] + NADP+ in the cytosol. 3-oxoacyl-[acyl-carrier-protein] reductase (n-C6:0) (EC 2.3.1.86), encoded by WP_017598366.1 or WP_017599726.1 or WP_017602283.1.
- (R)-3-Hydroxyhexanoyl-[acyl-carrier protein] -> H2O + Trans-Hex-2-enoyl-[acyl-carrier protein] in the cytosol. 3-hydroxyacyl-[acyl-carrier-protein] dehydratase (n-C6:0) (EC 4.2.1.59), no gene assigned.
- H+ + NADH + Trans-Hex-2-enoyl-[acyl-carrier protein] -> Hexanoyl-ACP (n-C6:0ACP) + NAD+ in the cytosol. Enoyl-[acyl-carrier-protein] reductase (NADH) (n-C6:0) (EC 2.3.1.-), encoded by WP_017600378.1.
- H+ + Hexanoyl-ACP (n-C6:0ACP) + Malonyl-[acyl-carrier protein] -> 3-Oxooctanoyl-[acyl-carrier protein] + Acyl carrier protein + CO2 in the cytosol. 3-oxoacyl-[acyl-carrier-protein] synthase (n-C8:0) (EC 2.3.1.86), encoded by WP_017597800.1 or WP_017598398.1.
- 3-Oxooctanoyl-[acyl-carrier protein] + H+ + NADPH <-> (R)-3-Hydroxyoctanoyl-[acyl-carrier protein] + NADP+ in the cytosol. 3-oxoacyl-[acyl-carrier-protein] reductase (n-C8:0) (EC 2.3.1.86), encoded by WP_017598366.1 or WP_017599726.1 or WP_017602283.1.
- Acyl carrier protein + ATP + Tetradecanoate (n-C14:0) -> AMP + Myristoyl-ACP (n-C14:0ACP) + Diphosphate in the cytosol. Acyl-[acyl-carrier-protein] synthetase (n-C14:0) (EC 6.2.1.20), encoded by WP_017598847.1.
- H+ + Malonyl-[acyl-carrier protein] + Myristoyl-ACP (n-C14:0ACP) -> 3-Oxohexadecanoyl-[acyl-carrier protein] + Acyl carrier protein + CO2 in the cytosol. 3-oxoacyl-[acyl-carrier-protein] synthase (n-C16:0) (EC 2.3.1.86), encoded by WP_017597800.1 or WP_017598398.1.
- 3-Oxohexadecanoyl-[acyl-carrier protein] + H+ + NADPH <-> R-3-hydroxypalmitoyl-[acyl-carrier protein] + NADP+ in the cytosol. 3-oxoacyl-[acyl-carrier-protein] reductase (n-C16:0) (EC 2.3.1.86), encoded by WP_017598366.1 or WP_017599726.1 or WP_017602283.1.
- R-3-hydroxypalmitoyl-[acyl-carrier protein] -> H2O + Trans-Hexadec-2-enoyl-[acyl-carrier protein] in the cytosol. 3-hydroxyacyl-[acyl-carrier-protein] dehydratase (n-C16:0) (EC 4.2.1.59), no gene assigned.
- H+ + NADH + Trans-Hexadec-2-enoyl-[acyl-carrier protein] -> NAD+ + Palmitoyl-ACP (n-C16:0ACP) in the cytosol. Enoyl-[acyl-carrier-protein] reductase (NADH) (n-C16:0) (EC 1.3.1.9), encoded by WP_017600378.1.
- H+ + Malonyl-[acyl-carrier protein] + Palmitoyl-ACP (n-C16:0ACP) -> 3-Oxooctadecanoyl-[acyl-carrier protein] + Acyl carrier protein + CO2 in the cytosol. 3-oxoacyl-[acyl-carrier-protein] synthase (n-C18:0) (EC 2.3.1.41), encoded by WP_017597800.1 or WP_017598398.1.
- 3-Oxooctadecanoyl-[acyl-carrier protein] + H+ + NADPH <-> (R)-3-Hydroxyoctadecanoyl-[acyl-carrier protein] + NADP+ in the cytosol. 3-oxoacyl-[acyl-carrier-protein] reductase (n-C18:0) (EC 1.1.1.100), encoded by WP_017598366.1 or WP_017599726.1 or WP_017602283.1.
- (R)-3-Hydroxyoctadecanoyl-[acyl-carrier protein] -> H2O + Trans-octadec-2-enoyl-[acyl-carrier protein] in the cytosol. 3-hydroxyacyl-[acyl-carrier-protein] dehydratase (n-C18:0) (EC 4.2.1.61), no gene assigned.
- H+ + NADH + Trans-octadec-2-enoyl-[acyl-carrier protein] -> NAD+ + Octadecanoyl-ACP (n-C18:0ACP) in the cytosol. Enoyl-[acyl-carrier-protein] reductase (NADH) (n-C18:0) (EC 1.3.1.9), encoded by WP_017600378.1.
- Acyl carrier protein + ATP + Tetradecenoate (n-C14:1) -> AMP + Diphosphate + Cis-tetradec-7-enoyl-[acyl-carrier protein] (n-C14:1) in the cytosol. Acyl-[acyl-carrier-protein] synthetase  (n-C14:1) (EC 6.2.1.20), encoded by WP_017598847.1.
- H+ + Malonyl-[acyl-carrier protein] + Cis-tetradec-7-enoyl-[acyl-carrier protein] (n-C14:1) -> 3-oxo-cis-palm-9-eoyl-[acyl-carrier protein] + Acyl carrier protein + CO2 in the cytosol. 3-oxoacyl-[acyl-carrier-protein] synthase (n-C16:1) (EC 2.3.1.41), encoded by WP_017597800.1 or WP_017598398.1.
- 3-oxo-cis-palm-9-eoyl-[acyl-carrier protein] + H+ + NADPH -> (R)-3-hydroxy-cis-palm-9-eoyl-[acyl-carrier protein] + NADP+ in the cytosol. 3-oxoacyl-[acyl-carrier-protein] reductase (n-C16:1) (EC 1.1.1.100), encoded by WP_017598366.1 or WP_017599726.1 or WP_017602283.1.
- (R)-3-hydroxy-cis-palm-9-eoyl-[acyl-carrier protein] -> H2O + Trans-3-cis-9-palmitoleoyl-[acyl-carrier protein] in the cytosol. 3-hydroxyacyl-[acyl-carrier-protein] dehydratase (n-C16:1) (EC 4.2.1.61), no gene assigned.
- H+ + NADH + Trans-3-cis-9-palmitoleoyl-[acyl-carrier protein] -> Cis-hexadec-9-enoyl-[acyl-carrier protein] (n-C16:1) + NAD+ in the cytosol. Enoyl-[acyl-carrier-protein] reductase (NADH) (n-C16:1) (EC 1.3.1.9), encoded by WP_017600378.1.
- H+ + Cis-hexadec-9-enoyl-[acyl-carrier protein] (n-C16:1) + Malonyl-[acyl-carrier protein] -> 3-oxo-cis-vacc-11-enoyl-[acyl-carrier protein] + Acyl carrier protein + CO2 in the cytosol. 3-oxoacyl-[acyl-carrier-protein] synthase (n-C18:1) (EC 2.3.1.179), encoded by WP_017597800.1 or WP_017598398.1.
- 3-oxo-cis-vacc-11-enoyl-[acyl-carrier protein] + H+ + NADPH -> (R)-3-hydroxy-cis-vacc-11-enoyl-[acyl-carrier protein] + NADP+ in the cytosol. 3-oxoacyl-[acyl-carrier-protein] reductase (n-C18:1) (EC 1.1.1.100), encoded by WP_017598366.1 or WP_017599726.1 or WP_017602283.1.
- (R)-3-hydroxy-cis-vacc-11-enoyl-[acyl-carrier protein] -> H2O + Trans-3-cis-11-vacceoyl-[acyl-carrier protein] in the cytosol. 3-hydroxyacyl-[acyl-carrier-protein] dehydratase (n-C18:1) (EC 4.2.1.61), no gene assigned.
- H+ + NADH + Trans-3-cis-11-vacceoyl-[acyl-carrier protein] -> NAD+ + Cis-octadec-11-enoyl-[acyl-carrier protein] (n-C18:1) in the cytosol. Enoyl-[acyl-carrier-protein] reductase (NADH) (n-C18:1) (EC 1.3.1.9), encoded by WP_017600378.1.
- Acyl carrier protein + ATP + Hexadecanoate (n-C16:0) -> AMP + Palmitoyl-ACP (n-C16:0ACP) + Diphosphate in the cytosol. Acyl-[acyl-carrier-protein] synthetase  (n-C16:0) (EC 6.2.1.20), encoded by WP_017598847.1.
- Acyl carrier protein + ATP + Hexadecenoate (n-C16:1) -> AMP + Cis-hexadec-9-enoyl-[acyl-carrier protein] (n-C16:1) + Diphosphate in the cytosol. Acyl-[acyl-carrier-protein] synthetase  (n-C16:1), encoded by WP_017598847.1.
- Acyl carrier protein + ATP + Octadecenoate (n-C18:1) -> AMP + Cis-octadec-11-enoyl-[acyl-carrier protein] (n-C18:1) + Diphosphate in the cytosol. Acyl-[acyl-carrier-protein] synthetase  (n-C18:1), encoded by WP_017598847.1.
- Acyl carrier protein + ATP + Octadecanoate (n-C18:0) -> AMP + Octadecanoyl-ACP (n-C18:0ACP) + Diphosphate in the cytosol. Acyl-[acyl-carrier-protein] synthetase  (n-C18:0) (EC 6.2.1.20), encoded by WP_017598847.1.
- Acyl carrier protein + ATP + Dodecanoate (n-C12:0) -> AMP + Dodecanoyl-ACP (n-C12:0ACP) + Diphosphate in the cytosol. Acyl-[acyl-carrier-protein] synthetase  (n-C12:0) (EC 6.2.1.), encoded by WP_017598847.1.
- Dodecanoyl-ACP (n-C12:0ACP) + H+ + Malonyl-[acyl-carrier protein] -> 3-Oxotetradecanoyl-[acyl-carrier protein] + Acyl carrier protein + CO2 in the cytosol. 3-oxoacyl-[acyl-carrier-protein] synthase (n-C14:0) (EC 2.3.1.86), encoded by WP_017597800.1 or WP_017598398.1.
- 3-Oxotetradecanoyl-[acyl-carrier protein] + H+ + NADPH <-> (R)-3-Hydroxytetradecanoyl-[acyl-carrier protein] + NADP+ in the cytosol. 3-oxoacyl-[acyl-carrier-protein] reductase (n-C14:0) (EC 2.3.1.86), encoded by WP_017598366.1 or WP_017599726.1 or WP_017602283.1.
- Acyl carrier protein + ATP + Decanoate (n-C10:0) -> AMP + Decanoyl-ACP (n-C10:0ACP) + Diphosphate in the cytosol. Acyl-[acyl-carrier-protein] synthetase  (n-C10:0) (EC 6.2.1.20), encoded by WP_017598847.1.
- Decanoyl-ACP (n-C10:0ACP) + H+ + Malonyl-[acyl-carrier protein] -> 3-Oxododecanoyl-[acyl-carrier protein] + Acyl carrier protein + CO2 in the cytosol. 3-oxoacyl-[acyl-carrier-protein] synthase (n-C12:0) (EC 2.3.1.86), encoded by WP_017597800.1 or WP_017598398.1.
- 3-Oxododecanoyl-[acyl-carrier protein] + H+ + NADPH <-> (R)-3-Hydroxydodecanoyl-[acyl-carrier protein] + NADP+ in the cytosol. 3-oxoacyl-[acyl-carrier-protein] reductase (n-C12:0) (EC 2.3.1.86), encoded by WP_017598366.1 or WP_017599726.1 or WP_017602283.1.
- Acyl carrier protein + ATP + Octanoate (n-C8:0) -> AMP + Octanoyl-ACP (n-C8:0ACP) + Diphosphate in the cytosol. Acyl-[acyl-carrier-protein] synthetase  (n-C8:0) (EC 6.2.1.), encoded by WP_017598847.1.
- H+ + Malonyl-[acyl-carrier protein] + Octanoyl-ACP (n-C8:0ACP) -> 3-Oxodecanoyl-[acyl-carrier protein] + Acyl carrier protein + CO2 in the cytosol. 3-oxoacyl-[acyl-carrier-protein] synthase (n-C10:0) (EC 2.3.1.86), encoded by WP_017597800.1 or WP_017598398.1.
- 3-Oxodecanoyl-[acyl-carrier protein] + H+ + NADPH <-> (R)-3-Hydroxydecanoyl-[acyl-carrier protein] + NADP+ in the cytosol. 3-oxoacyl-[acyl-carrier-protein] reductase (n-C10:0) (EC 2.3.1.86), encoded by WP_017598366.1 or WP_017599726.1 or WP_017602283.1.
- (R)-3-Hydroxydecanoyl-[acyl-carrier protein] -> H2O + Trans-Dec-2-enoyl-[acyl-carrier protein] in the cytosol. 3-hydroxyacyl-[acyl-carrier-protein] dehydratase (n-C10:0) (EC 4.2.1.59), no gene assigned.
- H+ + NADH + Trans-Dec-2-enoyl-[acyl-carrier protein] -> Decanoyl-ACP (n-C10:0ACP) + NAD+ in the cytosol. Enoyl-[acyl-carrier-protein] reductase (NADH) (n-C10:0) (EC 2.3.1.-), encoded by WP_017600378.1.
- Trans-Dec-2-enoyl-[acyl-carrier protein] <-> Cis-dec-3-enoyl-[acyl-carrier protein] (n-C10:1) in the cytosol. Trans-2-decenoyl-ACP isomerase, no gene assigned.
- Cis-dec-3-enoyl-[acyl-carrier protein] (n-C10:1) + H+ + Malonyl-[acyl-carrier protein] -> 3-oxo-cis-dodec-5-enoyl-[acyl-carrier protein] + Acyl carrier protein + CO2 in the cytosol. 3-oxoacyl-[acyl-carrier-protein] synthase (n-C12:1) (EC 2.3.1.41), encoded by WP_017597800.1 or WP_017598398.1.
- 3-oxo-cis-dodec-5-enoyl-[acyl-carrier protein] + H+ + NADPH -> (R)-3-hydroxy-cis-dodec-5-enoyl-[acyl-carrier protein] + NADP+ in the cytosol. 3-oxoacyl-[acyl-carrier-protein] reductase (n-C12:1) (EC 1.1.1.100), encoded by WP_017598366.1 or WP_017599726.1 or WP_017602283.1.
- (R)-3-hydroxy-cis-dodec-5-enoyl-[acyl-carrier protein] -> H2O + Trans-3-cis-5-dodecenoyl-[acyl-carrier protein] in the cytosol. 3-hydroxyacyl-[acyl-carrier-protein] dehydratase (n-C12:1) (EC 4.2.1.61), no gene assigned.
- H+ + NADH + Trans-3-cis-5-dodecenoyl-[acyl-carrier protein] -> Cis-dodec-5-enoyl-[acyl-carrier protein] (n-C12:1) + NAD+ in the cytosol. Enoyl-[acyl-carrier-protein] reductase (NADH) (n-C12:1) (EC 1.3.1.9), encoded by WP_017600378.1.
- Cis-dodec-5-enoyl-[acyl-carrier protein] (n-C12:1) + H+ + Malonyl-[acyl-carrier protein] -> 3-oxo-cis-myristol-7-eoyl-[acyl-carrier protein] + Acyl carrier protein + CO2 in the cytosol. 3-oxoacyl-[acyl-carrier-protein] synthase (n-C14:1) (EC 2.3.1.41), encoded by WP_017597800.1 or WP_017598398.1.
- 3-oxo-cis-myristol-7-eoyl-[acyl-carrier protein] + H+ + NADPH -> (R)-3-hydroxy-cis-myristol-7-eoyl-[acyl-carrier protein] + NADP+ in the cytosol. 3-oxoacyl-[acyl-carrier-protein] reductase (n-C14:1) (EC 1.1.1.100), encoded by WP_017598366.1 or WP_017599726.1 or WP_017602283.1.
- (R)-3-hydroxy-cis-myristol-7-eoyl-[acyl-carrier protein] -> H2O + Trans-3-cis-7-myristoleoyl-[acyl-carrier protein] in the cytosol. 3-hydroxyacyl-[acyl-carrier-protein] dehydratase (n-C14:1) (EC 4.2.1.61), no gene assigned.
- H+ + NADH + Trans-3-cis-7-myristoleoyl-[acyl-carrier protein] -> NAD+ + Cis-tetradec-7-enoyl-[acyl-carrier protein] (n-C14:1) in the cytosol. Enoyl-[acyl-carrier-protein] reductase (NADH) (n-C14:1) (EC 1.3.1.9), encoded by WP_017600378.1.
- 2 D-Alanine + ATP <-> ADP + D-Alanyl-D-alanine + H+ + Phosphate in the cytosol. D-alanine-D-alanine ligase (reversible) (EC 6.3.2.4), encoded by WP_017597711.1 or WP_017598183.1.
- D-Alanyl-D-alanine + ATP + UDP-N-acetylmuramoyl-L-alanyl-D-gamma-glutamyl-meso-2,6-diaminopimelate -> ADP + H+ + Phosphate + UDP-N-acetylmuramoyl-L-alanyl-D-glutamyl-meso-2,6-diaminopimeloyl-D-alanyl-D-alanine in the cytosol. UDP-N-acetylmuramoyl-L-alanyl-D-glutamyl-meso-2,6-diaminopimeloyl-D-alanyl-D-alanine synthetase (EC 6.3.2.10), encoded by WP_017600248.1.
- Undecaprenyl phosphate + UDP-N-acetylmuramoyl-L-alanyl-D-glutamyl-meso-2,6-diaminopimeloyl-D-alanyl-D-alanine -> Undecaprenyl-diphospho-N-acetylmuramoyl-L-alanyl-D-glutamyl-meso-2,6-diaminopimeloyl-D-alanyl-D-alanine + UMP in the cytosol. Phospho-N-acetylmuramoyl-pentapeptide-transferase (meso-2,6-diaminopimelate) (EC 2.7.8.13), encoded by WP_083924266.1.
- UDP-N-acetyl-D-glucosamine + Undecaprenyl-diphospho-N-acetylmuramoyl-L-alanyl-D-glutamyl-meso-2,6-diaminopimeloyl-D-alanyl-D-alanine -> H+ + Undecaprenyl-diphospho-N-acetylmuramoyl-(N-acetylglucosamine)-L-ala-D-glu-meso-2,6-diaminopimeloyl-D-ala-D-ala + UDP in the cytosol. UDP-N-acetylglucosamine-N-acetylmuramyl-(pentapeptide)pyrophosphoryl-undecaprenol N-acetylglucosamine transferase (EC 2.4.1.227), encoded by WP_017600243.1 or WP_026128163.1.
- Ethanolamine -> Acetaldehyde + Ammonium in the cytosol. Ethanolamine ammonia-lyase (EC 4.3.1.7), no gene assigned.
- ATP [cytosol] + CoA [cytosol] + Decanoate (n-C10:0) [periplasm] + H+ [periplasm] -> AMP [cytosol] + Decanoyl-CoA (n-C10:0CoA) [cytosol] + H+ [cytosol] + Diphosphate [cytosol]. Fatty-acid-CoA ligase (decanoate transport via vectoral Co-A coupling), encoded by WP_017599286.1 or WP_017599838.1 or WP_017601030.1 or WP_017601559.1.
- Decanoyl-CoA (n-C10:0CoA) + H2O -> CoA + Decanoate (n-C10:0) + H+ in the cytosol. Fatty-acid-CoA thioesterase (decanoate) (EC 3.1.2.2), encoded by WP_017596895.1.
- ATP [cytosol] + CoA [cytosol] + Dodecanoate (n-C12:0) [periplasm] + H+ [periplasm] -> AMP [cytosol] + Dodecanoyl-CoA (n-C12:0CoA) [cytosol] + H+ [cytosol] + Diphosphate [cytosol]. Fatty-acid-CoA ligase (dodecanoate transport via vectoral Co-A coupling), encoded by WP_017599286.1 or WP_017599838.1 or WP_017601030.1 or WP_017601559.1.
- Dodecanoyl-CoA (n-C12:0CoA) + H2O -> CoA + Dodecanoate (n-C12:0) + H+ in the cytosol. Fatty-acid-CoA thioesterase (dodecanoate) (EC 3.1.2.2), encoded by WP_017596895.1.
- ATP [cytosol] + CoA [cytosol] + H+ [periplasm] + Tetradecanoate (n-C14:0) [periplasm] -> AMP [cytosol] + H+ [cytosol] + Diphosphate [cytosol] + Tetradecanoyl-CoA (n-C14:0CoA) [cytosol]. Fatty-acid-CoA ligase (tetradecanoate transport via vectoral Co-A coupling), encoded by WP_017599286.1 or WP_017599838.1 or WP_017601030.1 or WP_017601559.1.
- H2O + Tetradecanoyl-CoA (n-C14:0CoA) -> CoA + H+ + Tetradecanoate (n-C14:0) in the cytosol. Fatty-acid-CoA thioesterase (tetradecanoate) (EC 3.1.2.2), encoded by WP_017596895.1.
- ATP [cytosol] + CoA [cytosol] + H+ [periplasm] + Tetradecenoate (n-C14:1) [periplasm] -> AMP [cytosol] + H+ [cytosol] + Diphosphate [cytosol] + Tetradecenoyl-CoA (n-C14:1CoA) [cytosol]. Fatty-acid-CoA ligase (tetradecenoate transport via vectoral Co-A coupling), encoded by WP_017599286.1 or WP_017599838.1 or WP_017601030.1.
- H2O + Tetradecenoyl-CoA (n-C14:1CoA) -> CoA + H+ + Tetradecenoate (n-C14:1) in the cytosol. Fatty-acid-CoA thioesterase (tetradecenoate), encoded by WP_017596895.1.
- ATP [cytosol] + CoA [cytosol] + H+ [periplasm] + Hexadecanoate (n-C16:0) [periplasm] -> AMP [cytosol] + H+ [cytosol] + Palmitoyl-CoA (n-C16:0CoA) [cytosol] + Diphosphate [cytosol]. Fatty-acid-CoA ligase (hexadecanoate transport via vectoral Co-A coupling), encoded by WP_017599286.1 or WP_017599838.1 or WP_017601030.1 or WP_017601559.1.
- H2O + Palmitoyl-CoA (n-C16:0CoA) -> CoA + H+ + Hexadecanoate (n-C16:0) in the cytosol. Fatty-acid-CoA thioesterase (hexadecanoate) (EC 3.1.2.22), encoded by WP_017596895.1.
- ATP [cytosol] + CoA [cytosol] + H+ [periplasm] + Hexadecenoate (n-C16:1) [periplasm] -> AMP [cytosol] + H+ [cytosol] + Hexadecenoyl-CoA (n-C16:1CoA) [cytosol] + Diphosphate [cytosol]. Fatty-acid-CoA ligase (hexadecenoate transport via vectoral Co-A coupling), encoded by WP_017599286.1 or WP_017599838.1 or WP_017601030.1.
- H2O + Hexadecenoyl-CoA (n-C16:1CoA) -> CoA + H+ + Hexadecenoate (n-C16:1) in the cytosol. Fatty-acid-CoA thioesterase (hexadecenoate), encoded by WP_017596895.1.
- ATP [cytosol] + CoA [cytosol] + H+ [periplasm] + Octadecanoate (n-C18:0) [periplasm] -> AMP [cytosol] + H+ [cytosol] + Diphosphate [cytosol] + Stearoyl-CoA (n-C18:0CoA) [cytosol]. Fatty-acid-CoA ligase (octadecanoate transport via vectoral Co-A coupling), encoded by WP_017599286.1 or WP_017599838.1 or WP_017601030.1.
- H2O + Stearoyl-CoA (n-C18:0CoA) -> CoA + H+ + Octadecanoate (n-C18:0) in the cytosol. Fatty-acid-CoA thioesterase (octadecanoate) (EC 3.1.2.2), encoded by WP_017596895.1.
- ATP [cytosol] + CoA [cytosol] + H+ [periplasm] + Octadecenoate (n-C18:1) [periplasm] -> AMP [cytosol] + H+ [cytosol] + Octadecenoyl-CoA (n-C18:1CoA) [cytosol] + Diphosphate [cytosol]. Fatty-acid-CoA ligase (octadecenoate transport via vectoral Co-A coupling), encoded by WP_017599286.1 or WP_017599838.1 or WP_017601030.1.
- H2O + Octadecenoyl-CoA (n-C18:1CoA) -> CoA + H+ + Octadecenoate (n-C18:1) in the cytosol. Fatty-acid-CoA thioesterase (octadecenoate), encoded by WP_017596895.1.
- ATP [cytosol] + CoA [cytosol] + H+ [periplasm] + Hexanoate (n-C6:0) [periplasm] -> AMP [cytosol] + H+ [cytosol] + Hexanoyl-CoA (n-C6:0CoA) [cytosol] + Diphosphate [cytosol]. Fatty-acid-CoA ligase (hexanoate transport via vectoral Co-A coupling), encoded by WP_017599286.1 or WP_017599838.1 or WP_017601030.1 or WP_017601559.1.
- H2O + Hexanoyl-CoA (n-C6:0CoA) -> CoA + H+ + Hexanoate (n-C6:0) in the cytosol. Fatty-acid-CoA thioesterase (hexanoate), encoded by WP_017596895.1.
- ATP [cytosol] + CoA [cytosol] + H+ [periplasm] + Octanoate (n-C8:0) [periplasm] -> AMP [cytosol] + H+ [cytosol] + Octanoyl-CoA (n-C8:0CoA) [cytosol] + Diphosphate [cytosol]. Fatty-acid-CoA ligase (octanoate transport via vectoral Co-A coupling), encoded by WP_017599286.1 or WP_017599838.1 or WP_017601030.1 or WP_017601559.1.
- H2O + Octanoyl-CoA (n-C8:0CoA) -> CoA + H+ + Octanoate (n-C8:0) in the cytosol. Fatty-acid-CoA thioesterase (octanoate), encoded by WP_017596895.1.
- Acetyl-CoA + D-Glucosamine 1-phosphate -> N-Acetyl-D-glucosamine 1-phosphate + CoA + H+ in the cytosol. Glucosamine-1-phosphate N-acetyltransferase (EC 2.3.1.157), encoded by WP_017596947.1 or WP_017600651.1 or WP_083924023.1.
- N-Acetyl-D-glucosamine 1-phosphate + H+ + UTP -> Diphosphate + UDP-N-acetyl-D-glucosamine in the cytosol. UDP-N-acetylglucosamine diphosphorylase (EC 2.7.7.23), encoded by WP_017596947.1 or WP_017600651.1 or WP_083924023.1.
- Phosphoenolpyruvate + UDP-N-acetyl-D-glucosamine -> Phosphate + UDP-N-acetyl-3-O-(1-carboxyvinyl)-D-glucosamine in the cytosol. UDP-N-acetylglucosamine 1-carboxyvinyltransferase (EC 2.5.1.7), encoded by WP_017599141.1.
- H+ + NADPH + UDP-N-acetyl-3-O-(1-carboxyvinyl)-D-glucosamine -> NADP+ + UDP-N-acetylmuramate in the cytosol. UDP-N-acetylenolpyruvoylglucosamine reductase (EC 1.3.1.98), encoded by WP_040689121.1.
- L-Alanine + ATP + UDP-N-acetylmuramate -> ADP + H+ + Phosphate + UDP-N-acetylmuramoyl-L-alanine in the cytosol. UDP-N-acetylmuramoyl-L-alanine synthetase (EC 6.3.2.8), encoded by WP_017600242.1.
- ATP + D-Glutamate + UDP-N-acetylmuramoyl-L-alanine -> ADP + H+ + Phosphate + UDP-N-acetylmuramoyl-L-alanyl-D-glutamate in the cytosol. UDP-N-acetylmuramoyl-L-alanyl-D-glutamate synthetase (EC 6.3.2.9), encoded by WP_017600245.1.
- Meso-2,6-Diaminoheptanedioate + ATP + UDP-N-acetylmuramoyl-L-alanyl-D-glutamate -> ADP + H+ + Phosphate + UDP-N-acetylmuramoyl-L-alanyl-D-gamma-glutamyl-meso-2,6-diaminopimelate in the cytosol. UDP-N-acetylmuramoyl-L-alanyl-D-glutamyl-meso-2,6-diaminopimelate synthetase (EC 6.3.2.13), encoded by WP_017600249.1 or WP_026127968.1.
- CTP + D-Glucose 1-phosphate + H+ <-> Diphosphate + CDP-glucose in the cytosol. Alpha-D-glucose cytidylyltransferase (EC 2.7.7.33), no gene assigned.
- CDP-glucose -> H2O + CDP-4-dehydro-6-deoxy-D-glucose in the cytosol. CDP glucose 4 6 dehydratase (EC 4.2.1.45), no gene assigned.
- H+ + NADH + CDP-4-dehydro-6-deoxy-D-glucose -> H2O + NAD+ + CDP-4-dehydro-3-6-dideoxy-D-glucose in the cytosol. CDP 4 dehydro 6 deoxyglucose reductase, no gene assigned.
- H+ + NADH + CDP-4-dehydro-3-6-dideoxy-D-glucose -> NAD+ + CDP-abequose in the cytosol. CDP abequose synthase, no gene assigned.
- CDP-abequose + Undecaprenyl diphosphate galactose-rhamnose-mannose -> CDP + H+ + Undecaprenyl diphosphate galactose-rhamnose-mannose-abequose in the cytosol. Abequosyl transferase, no gene assigned.
- Acetyl-CoA + Undecaprenyl diphosphate galactose-rhamnose-mannose-abequose -> CoA + Undecaprenyl diphosphate galactose-rhamnose-mannose-abequose-acetyl in the cytosol. O-antigen Acetyl-Transferase, no gene assigned.
- DTTP + D-Glucose 1-phosphate + H+ -> DTDPglucose + Diphosphate in the cytosol. Glucose-1-phosphate thymidylyltransferase (EC 2.7.7.24), encoded by WP_017596951.1 or WP_017601706.1.
- DTDPglucose -> DTDP-4-dehydro-6-deoxy-D-glucose + H2O in the cytosol. DTDPglucose 4,6-dehydratase (EC 4.2.1.46), encoded by WP_017596950.1 or WP_017601707.1.
- DTDP-4-dehydro-6-deoxy-D-glucose -> DTDP-4-dehydro-6-deoxy-L-mannose in the cytosol. DTDP-4-dehydrorhamnose 3,5-epimerase (EC 5.1.3.13), encoded by WP_017600738.1.
- DTDP-4-dehydro-6-deoxy-L-mannose + H+ + NADPH -> DTDP-L-rhamnose + NADP+ in the cytosol. DTDP-4-dehydrorhamnose reductase (EC 1.1.1.133), no gene assigned.
- DTDP-L-rhamnose + Undecaprenyl diphosphate galactose -> DTDP + H+ + Undecaprenyl diphosphate galactose-rhamnose in the cytosol. Rhamnosyl transferase, no gene assigned.
- GDP-D-mannose + Undecaprenyl diphosphate galactose-rhamnose -> GDP + H+ + Undecaprenyl diphosphate galactose-rhamnose-mannose in the cytosol. Mannosyl transferase, no gene assigned.
- D-Glucose 1-phosphate + H+ + UTP -> Diphosphate + UDPglucose in the cytosol. UTP-glucose-1-phosphate uridylyltransferase (irreversible) (EC 2.7.7.9), encoded by WP_017596947.1 or WP_051059101.1.
- H2O + 2 NAD+ + UDPglucose -> 3 H+ + 2 NADH + UDP-D-glucuronate in the cytosol. UDPglucose 6-dehydrogenase (EC 1.1.1.22), encoded by WP_017596939.1 or WP_017596958.1.
- D-Fructose 6-phosphate + L-Glutamine -> D-Glucosamine 6-phosphate + L-Glutamate in the cytosol. Glutamine-fructose-6-phosphate transaminase (EC 2.6.1.16), encoded by WP_017596813.1 or WP_083924394.1.
- D-Glucosamine 1-phosphate <-> D-Glucosamine 6-phosphate in the cytosol. Phosphoglucosamine mutase (EC 5.4.2.10), no gene assigned.
- D-Glutamate <-> L-Glutamate in the cytosol. Glutamate racemase (EC 5.1.1.3), encoded by WP_017597838.1.
- H2O + 1D-myo-Inositol 1-phosphate -> Myo-Inositol + Phosphate in the cytosol. Myo-inositol 1-phosphatase (EC 3.1.3.25), encoded by WP_083924145.1.
- H2O + Undecaprenyl diphosphate -> H+ + Phosphate + Undecaprenyl phosphate in the cytosol. Undecaprenyl-diphosphatase, encoded by WP_017596741.1.
- 2 H+ + Undecaprenyl phosphate + UDPgalactose -> UMP + Undecaprenyl diphosphate galactose in the cytosol. Undecaprenol-phosphate galactosephosphotransferase, no gene assigned.